# Degradation of flavonoids - Xanthomonas oryzae pv. oryzicola BLS256
KEGG pathway xor00946
Organism: Xanthomonas oryzae pv. oryzicola BLS256 (Prokaryotes > Bacteria > other Gammaproteobacteria > Xanthomonas)
The steps and any description are KEGG's general ones. This genome's genes are matched to them by orthology.
Class: Metabolism > Biosynthesis of other secondary metabolites

Flavonoids are polyphenolic compounds with the C6-C3-C6 skeleton structure. Natural flavonoids, including their O-glycoside and C-glycoside forms, are synthesized as plant secondary metabolites and thus ubiquitously found in foods of plant origin. Because of the potential health benefits of dietary flavonoids, there has been much interest in characterizing the involvement of gut microbiome and identifying key metabolites and their interactions. For example, equol metabolized from soy products is known to have estrogenic activity.

Reactions
- Daidzin => Daidzein. Daidzin + H2O <=> Daidzein + beta-D-Glucose (R13051, EC 3.2.1.21). Catalysed by beta-glucosidase: XOC_0552, XOC_2177, XOC_3039, XOC_3261, XOC_4466.
- Genistin => Genistein. Genistin + H2O <=> Genistein + beta-D-Glucose (R13052, EC 3.2.1.21). Catalysed by beta-glucosidase: XOC_0552, XOC_2177, XOC_3039, XOC_3261, XOC_4466.
- Isoquercitrin => Quercetin. Isoquercitrin + H2O <=> Quercetin + beta-D-Glucose (R13065, EC 3.2.1.21). Catalysed by beta-glucosidase: XOC_0552, XOC_2177, XOC_3039, XOC_3261, XOC_4466.
- Naringenin 7-O-beta-D-glucoside => Naringenin. Naringenin 7-O-beta-D-glucoside + H2O <=> Naringenin + beta-D-Glucose (R13081, EC 3.2.1.21). Catalysed by beta-glucosidase: XOC_0552, XOC_2177, XOC_3039, XOC_3261, XOC_4466.
